Organism: Pasteurella dagmatis ATCC 43325. Proteins placed by automatic annotation (unreviewed entries).

Sub-pathway: ADP-L-glycero-beta-D-manno-heptose from D-glycero-beta-D-manno-heptose 7-phosphate
Step 3 of 4: D-glycero-beta-D-manno-heptose 1-phosphate adenylyltransferase (EC 2.7.7.70); D-glycero-beta-D-manno-heptose-7-phosphate kinase (EC 2.7.1.167). Genes: hldE (HMPREF0621_1187, C9PQJ4)
  D-glycero-beta-D-manno-heptose 1-phosphate + ATP + H(+) = ADP-D-glycero-beta-D-manno-heptose + diphosphate [RHEA:27465]
  D-glycero-beta-D-manno-heptose 7-phosphate + ATP = D-glycero-beta-D-manno-heptose 1,7-bisphosphate + ADP + H(+) [RHEA:27473]
Step 4 of 4: ADP-glyceromanno-heptose 6-epimerase (EC 5.1.3.20). Genes: rfaD (HMPREF0621_0657, C9PNS5)
  ADP-D-glycero-beta-D-manno-heptose = ADP-L-glycero-beta-D-manno-heptose [RHEA:17577]

Pathway: ADP-L-glycero-beta-D-manno-heptose biosynthesis (nucleotide-sugar biosynthesis) in Pasteurella dagmatis ATCC 43325.
